superpathway of polyamine biosynthesis II

Organism: Phaseolus vulgaris
Source: CommonbeanCyc enzyme list, placed on PMN pathways by enzyme name (computationally predicted pathway/genome database)

Identifier: POLYAMINSYN3-PWY
Synonyms: polyamn
Pathway class: Amide, Amidine, Amine, and Polyamine Biosynthesis
Sub-pathways: spermidine biosynthesis I; putrescine biosynthesis III; putrescine biosynthesis II
Evidence in the reference record: computational

Summary (from the reference record of this pathway):
The polyamines (the most common of which are putrescine, spermidine, and spermine) are a group of positively charged organic polycations that are involved in many biological processes, including binding to nucleic acids, stabilizing membranes, and stimulating several enzymes [PMID 3157043, 4873311, 1409623, 2185470]. While it is clear that polyamines are essential for normal cell growth, we still do not fully understand their specific molecular functions in vivo [PMID 3157043]. putrescine and spermidine are found in all life forms, and spermine is found mostly in eukaryotes. In plants, the biosynthesis of polyamines proceeds through N-carbamoylputrescine. The enzyme involved in reaction from N-carbamoylputrescine to putrescine has recently been described [PMID 12435743].

Reaction steps:
[putrescine biosynthesis II]
1. L-arginine + H+ => agmatine + CO2 (EC 4.1.1.19; ARGDECARBOX-RXN; location: periplasm (sensu Gram-negative Bacteria), cytosol)
   enzyme: arginine decarboxylase, biosynthetic, encoded by Phvul.011G051300, Phvul.011G051100, Phvul.011G051400, Phvul.009G002500
2. H2O + agmatine => ammonium + N-carbamoylputrescine (EC 3.5.3.12; AGMATINE-DEIMINASE-RXN)
   enzyme: agmatine deaminase, encoded by Phvul.003G180900
3. 2 H+ + N-carbamoylputrescine + H2O => putrescine + CO2 + ammonium (EC 3.5.1.53; N-CARBAMOYLPUTRESCINE-AMIDASE-RXN)
   enzyme: N-carbamoylputrescine amidohydrolase, encoded by Phvul.005G123100
[putrescine biosynthesis III]
4. H2O + L-arginine => urea + L-ornithine (EC 3.5.3.1; ARGINASE-RXN)
   enzyme: arginase, encoded by Phvul.010G081600
5. L-ornithine + H+ => putrescine + CO2 (EC 4.1.1.17; ORNDECARBOX-RXN)
   enzyme: ornithine decarboxylase, encoded by Phvul.009G020500, Phvul.009G020400
[spermidine biosynthesis I]
6. S-adenosyl-L-methionine + H+ => S-adenosyl 3-(methylsulfanyl)propylamine + CO2 (EC 4.1.1.50; SAMDECARB-RXN)
   enzyme: S-adenosylmethionine decarboxylase, encoded by Phvul.008G022100, Phvul.003G044200, Phvul.003G097900, Phvul.006G157800
7. putrescine + S-adenosyl 3-(methylsulfanyl)propylamine => H+ + spermidine + S-methyl-5'-thioadenosine (EC 2.5.1.16; SPERMIDINESYN-RXN)
   enzyme: spermidine synthase, encoded by Phvul.003G052600, Phvul.002G072200, Phvul.003G199000
8. spermidine + S-adenosyl 3-(methylsulfanyl)propylamine => H+ + spermine + S-methyl-5'-thioadenosine (EC 2.5.1.22; SPERMINE-SYNTHASE-RXN)
   enzyme: spermine synthase, encoded by Phvul.009G054800

Genes (17): Phvul.011G051300, Phvul.011G051100, Phvul.011G051400, Phvul.009G002500, Phvul.003G180900, Phvul.005G123100, Phvul.010G081600, Phvul.009G020500, Phvul.009G020400, Phvul.008G022100, Phvul.003G044200, Phvul.003G097900, Phvul.006G157800, Phvul.003G052600, Phvul.002G072200, Phvul.003G199000, Phvul.009G054800
